A KEGG organism pathway
Organism: Thermosipho melanesiensis (Prokaryotes > Bacteria > Thermotogota > Thermosipho)
The steps and any description are KEGG's general ones. This genome's genes are matched to them by orthology.

## Reactions
  Chloroacetaldehyde => Chloroacetic acid. Chloroacetaldehyde + NAD+ + H2O <=> Chloroacetic acid + NADH + H+ (R05286, EC 1.2.1.3). Catalysed by aldehyde dehydrogenase (NAD+): Tmel_1830.
  trans-3-Chloroallyl aldehyde => trans-3-Chloroacrylic acid. trans-3-Chloroallyl aldehyde + H2O <=> trans-3-Chloroacrylic acid + 2 H+ (R05237, EC 1.2.1.3). Catalysed by aldehyde dehydrogenase (NAD+): Tmel_1830.
  cis-3-Chloroallyl aldehyde => cis-3-Chloroacrylic acid. cis-3-Chloroallyl aldehyde + H2O <=> cis-3-Chloroacrylic acid + 2 H+ (R05238, EC 1.2.1.3). Catalysed by aldehyde dehydrogenase (NAD+): Tmel_1830.

The pathway described above: Chloroalkane and chloroalkene degradation - Thermosipho melanesiensis
KEGG pathway tme00625
Class: Metabolism > Xenobiotics biodegradation and metabolism
